Pathway: Ribosome - Geobacillus stearothermophilus
KEGG pathway gse03010
Organism: Geobacillus stearothermophilus (Prokaryotes > Bacteria > Bacilli > Geobacillus)
Projected from a reference pathway through KEGG orthologs, so not all of it need apply to this organism.
Class: Genetic Information Processing > Translation

[Genes]
  GT50_16055: 30S ribosomal protein S1 [K02945]
  GT50_02270: 30S ribosomal protein S2 [K02967]
  GT50_10055: 30S ribosomal protein S3 [K02982]
  GT50_05525: 30S ribosomal protein S4 [K02986]
  GT50_10110: 30S ribosomal protein S5 [K02988]
  GT50_09190: 30S ribosomal protein S6 [K02990]
  GT50_10000: 30S ribosomal protein S7 [K02992]
  GT50_10095: 30S ribosomal protein S8 [K02994]
  GT50_10195: 30S ribosomal protein S9 [K02996]
  GT50_10020: 30S ribosomal protein S10 [K02946]
  GT50_10155: 30S ribosomal protein S11 [K02948]
  GT50_09995: 30S ribosomal protein S12 [K02950]
  GT50_10150: 30S ribosomal protein S13 [K02952]
  rpsN (GT50_10090): 30S ribosomal protein S14 [K02954]
  GT50_02175: 30S ribosomal protein S15 [K02956]
  rpsP (GT50_02540): 30S ribosomal protein S16 [K02959]
  GT50_10070: 30S ribosomal protein S17 [K02961]
  GT50_09180: 30S ribosomal protein S18 [K02963]
  GT50_10045: 30S ribosomal protein S19 [K02965]
  GT50_03970: 30S ribosomal protein S20 [K02968]
  GT50_03890: 30S ribosomal protein S21 [K02970]
  GT50_09960: 50S ribosomal protein L1 [K02863]
  rplB (GT50_10040): 50S ribosomal protein L2 [K02886]
  GT50_10025: 50S ribosomal protein L3 [K02906]
  GT50_10030: 50S ribosomal protein L4 [K02926]
  GT50_10085: 50S ribosomal protein L5 [K02931]
  GT50_10100: 50S ribosomal protein L6 [K02933]
  rplL (GT50_09970): 50S ribosomal protein L7/L12 [K02935]
  GT50_09165: 50S ribosomal protein L9 [K02939]
  GT50_09965: 50S ribosomal protein L10 [K02864]
  GT50_09955: 50S ribosomal protein L11 [K02867]
  GT50_10190: 50S ribosomal protein L13 [K02871]
  GT50_10075: 50S ribosomal protein L14 [K02874]
  GT50_10120: 50S ribosomal protein L15 [K02876]
  GT50_10060: 50S ribosomal protein L16 [K02878]
  GT50_10165: 50S ribosomal protein L17 [K02879]
  GT50_10105: 50S ribosomal protein L18 [K02881]
  GT50_02505: 50S ribosomal protein L19 [K02884]
  GT50_05060: 50S ribosomal protein L20 [K02887]
  GT50_04490: 50S ribosomal protein L21 [K02888]
  GT50_10050: 50S ribosomal protein L22 [K02890]
  GT50_10035: 50S ribosomal protein L23 [K02892]
  GT50_10080: 50S ribosomal protein L24 [K02895]
  GT50_09615: 50S ribosomal protein L25 [K02897]
  GT50_04480: 50S ribosomal protein L27 [K02899]
  GT50_02625: 50S ribosomal protein L28 [K02902]
  GT50_10065: 50S ribosomal protein L29 [K02904]
  GT50_10115: 50S ribosomal protein L30 [K02907]
  GT50_08640: 50S ribosomal protein L31 [K02909]
  rpmF (GT50_03095): 50S ribosomal protein L32 [K02911]
  GT50_09940: 50S ribosomal protein L33 [K02913]
  GT50_03640: 50S ribosomal protein L33 [K02913]
  GT50_09290: 50S ribosomal protein L34 [K02914]
  rpmI (GT50_05065): 50S ribosomal protein L35 [K02916]
  rpmJ (GT50_10145): 50S ribosomal protein L36 [K02919]
  GT50_09990: ribosomal protein L7Ae-like protein [K07590]
  GT50_12270: 16S ribosomal RNA [K01977]
  GT50_10245: 16S ribosomal RNA [K01977]
  GT50_09835: 16S ribosomal RNA [K01977]
  GT50_10720: 16S ribosomal RNA [K01977]
  GT50_09335: 16S ribosomal RNA [K01977]
  GT50_06170: 16S ribosomal RNA [K01977]
  GT50_09445: 16S ribosomal RNA [K01977]
  GT50_16530: 16S ribosomal RNA [K01977]
  GT50_09350: 23S ribosomal RNA [K01980]
  GT50_12275: 23S ribosomal RNA [K01980]
  GT50_06160: 23S ribosomal RNA [K01980]
  GT50_10255: 23S ribosomal RNA [K01980]
  GT50_16535: 23S ribosomal RNA [K01980]
  GT50_10730: 23S ribosomal RNA [K01980]
  GT50_09850: 23S ribosomal RNA [K01980]
  GT50_09460: 23S ribosomal RNA [K01980]
  GT50_09780: 5S ribosomal RNA [K01985]
  GT50_17890: 5S ribosomal RNA [K01985]
  GT50_09360: 5S ribosomal RNA [K01985]
  GT50_10925: 5S ribosomal RNA [K01985]
  GT50_10740: 5S ribosomal RNA [K01985]
  GT50_09860: 5S ribosomal RNA [K01985]
  GT50_09470: 5S ribosomal RNA [K01985]
  GT50_12280: 5S ribosomal RNA [K01985]
  GT50_10260: 5S ribosomal RNA [K01985]
